DUMP biosynthesis in Pedobacter puniceus

Class: Pyrimidine metabolism. Proteins placed by automatic annotation (unreviewed entries).

Sub-pathway: dUMP from dCTP (dUTP route)
Step 2 of 2: dUTP diphosphatase (EC 3.6.1.23). Genes: dut (GJJ64_15920, A0A7K0FSE6)
  dUTP + H2O = dUMP + diphosphate + H(+) [RHEA:10248]
